AMP biosynthesis via de novo pathway in Streptococcus uberis 0140J

Class: Purine metabolism. Proteins placed by automatic annotation (unreviewed entries).

Sub-pathway: AMP from IMP
Step 2 of 2: adenylosuccinate lyase (EC 4.3.2.2). Genes: purB (SUB0056, B9DST8)
  N(6)-(1,2-dicarboxyethyl)-AMP = fumarate + AMP [RHEA:16853]
  (2S)-2-[5-amino-1-(5-phospho-beta-D-ribosyl)imidazole-4-carboxamido]succinate = 5-amino-1-(5-phospho-beta-D-ribosyl)imidazole-4-carboxamide + fumarate [RHEA:23920]
